Protoporphyrin-IX biosynthesis in Syntrophomonas zehnderi OL-4

Class: Porphyrin-containing compound metabolism. Proteins placed by automatic annotation (unreviewed entries).

Sub-pathway: 5-aminolevulinate from L-glutamyl-tRNA(Glu)
Step 1 of 2: glutamyl-tRNA reductase (EC 1.2.1.70). Genes: hemA (2220, A0A0E4C9B3), hemA (1272, A0A0E4GDF5)
  (S)-4-amino-5-oxopentanoate + tRNA(Glu) + NADP(+) = L-glutamyl-tRNA(Glu) + NADPH + H(+) [RHEA:12344]
Step 2 of 2: glutamate-1-semialdehyde 2,1-aminomutase (EC 5.4.3.8). Genes: hemL (2212, A0A0E4C9B2)
  (S)-4-amino-5-oxopentanoate = 5-aminolevulinate [RHEA:14265]

Sub-pathway: coproporphyrinogen-III from 5-aminolevulinate
Step 1 of 4: porphobilinogen synthase (EC 4.2.1.24). Genes: 2216 (A0A0E3W3M1)
  2 5-aminolevulinate = porphobilinogen + 2 H2O + H(+) [RHEA:24064]
